Cholesterol metabolism in Perca fluviatilis

Class: Steroid metabolism. Proteins placed by automatic annotation (unreviewed entries).

Member. Genes: PFLUV_G00242470 (A0A6A5E5D3)
  cholesterol(in) = cholesterol(out) [RHEA:39747]
Member: adrenodoxin-NADP(+) reductase (EC 1.18.1.6). Genes: PFLUV_G00247480 (A0A6A5E7K1)
  2 reduced [adrenodoxin] + NADP(+) + H(+) = 2 oxidized [adrenodoxin] + NADPH [RHEA:42312]
Member: galactosylceramidase (EC 3.2.1.46); glucosylceramidase (EC 3.2.1.45). Genes: PFLUV_G00085450 (A0A6A5FHH1)
  a beta-D-galactosyl-(1<->1')-N-acylsphing-4-enine + cholesterol = cholesteryl 3-beta-D-galactoside + an N-acylsphing-4-enine [RHEA:70235]
  beta-D-glucosyl-N-(9Z-octadecenoyl)-sphing-4E-enine + cholesterol = N-(9Z-octadecenoyl)-sphing-4-enine + cholesteryl 3-beta-D-glucoside [RHEA:58324]
  a beta-D-galactosyl-(1<->1')-N-acylsphing-4-enine + H2O = D-galactose + an N-acylsphing-4-enine [RHEA:14297]
  a beta-D-glucosyl-(1<->1')-N-acylsphing-4-enine + cholesterol = cholesteryl 3-beta-D-glucoside + an N-acylsphing-4-enine [RHEA:58264]
  cholesteryl 3-beta-D-glucoside + H2O = cholesterol + D-glucose [RHEA:11956]
  1-(beta-D-galactosyl)-N-dodecanoylsphing-4-enine + cholesterol = cholesteryl 3-beta-D-galactoside + N-dodecanoylsphing-4-enine [RHEA:70255]
  a beta-D-glucosyl-(1<->1')-N-acylsphing-4-enine + H2O = an N-acylsphing-4-enine + D-glucose [RHEA:13269]
  beta-D-glucosyl-(1<->1)-N-octadecanoylsphing-4-enine + cholesterol = cholesteryl 3-beta-D-glucoside + N-octadecanoylsphing-4-enine [RHEA:70311]
  a beta-D-xylosyl-(1<->1')-N-acylsphing-4-enine + cholesterol = cholesteryl 3-beta-D-xyloside + an N-acylsphing-4-enine [RHEA:70239]
  beta-D-xylosyl-(1<->1')-N-(9Z-octadecenoyl)-sphing-4-enine + cholesterol = cholesteryl 3-beta-D-xyloside + N-(9Z-octadecenoyl)-sphing-4-enine [RHEA:70251]
  beta-D-glucosyl-N-octanoylsphing-4E-enine + cholesterol = N-octanoylsphing-4-enine + cholesteryl 3-beta-D-glucoside [RHEA:70303]
  beta-D-glucosyl-(1<->1')-N-(15Z-tetracosenoyl)-sphing-4-enine + cholesterol = N-(15Z-tetracosenoyl)-sphing-4-enine + cholesteryl 3-beta-D-glucoside [RHEA:70315]
  beta-D-glucosyl-N-dodecanoylsphing-4-enine + cholesterol = N-dodecanoylsphing-4-enine + cholesteryl 3-beta-D-glucoside [RHEA:70307]
